Galactose metabolism in Acetobacterium woodii DSM 1030

Class: Carbohydrate metabolism. Proteins placed by automatic annotation (unreviewed entries).

Member: UDP-glucose 4-epimerase (EC 5.1.3.2). Genes: galE (Awo_c13790, H6LF63)
  UDP-alpha-D-glucose = UDP-alpha-D-galactose [RHEA:22168]
